# Fructose and mannose metabolism - Vanessa cardui (painted lady)
KEGG pathway vcd00051
Organism: Vanessa cardui (painted lady) (Eukaryotes > Animals > Insects > Lepidoptera)
Derived from the reference map by orthology, which does not show that the pathway is active here.
Class: Metabolism > Carbohydrate metabolism

GDP-Man biosynthesis, Man => GDP-Man (module M01015, complete in this genome):
(1) D-Mannose => D-Mannose 6-phosphate. ATP + D-Mannose <=> ADP + D-Mannose 6-phosphate (R01326, EC 2.7.1.1). Catalysed by hexokinase: Hex-A (124543824), LOC124540415 (124540415).
(2) D-Mannose 6-phosphate <=> D-Mannose 1-phosphate (R01818, EC 5.4.2.8). Catalysed by phosphomannomutase: Pmm2 (124544565).
(3) D-Mannose 1-phosphate => GDP-mannose. GTP + D-Mannose 1-phosphate <=> Diphosphate + GDP-mannose (R00885, EC 2.7.7.13). Catalysed by mannose-1-phosphate guanylyltransferase: Gmppb (124538824), Gmppa (124540043).

GDP-L-Fuc biosynthesis, GDP-Man => GDP-L-Fuc (module M01016, complete in this genome):
(1) GDP-mannose => GDP-4-dehydro-6-deoxy-D-mannose. GDP-mannose <=> GDP-4-dehydro-6-deoxy-D-mannose + H2O (R00888, EC 4.2.1.47). Catalysed by GDPmannose 4,6-dehydratase: Gmd (124535713).
(2) GDP-4-dehydro-6-deoxy-D-mannose => GDP-L-fucose. GDP-L-fucose + NADP+ <=> GDP-4-dehydro-6-deoxy-D-mannose + NADPH + H+ (R05692, EC 1.1.1.271). Catalysed by GDP-L-fucose synthase: Gmer (124535116).

Further reactions:
* D-Fructose 6-phosphate <=> D-Mannose 6-phosphate. D-Mannose 6-phosphate <=> D-Fructose 6-phosphate (R00772, EC 5.3.1.8). Catalysed by mannose-6-phosphate isomerase: Mpi (124535299).
* D-Fructose => D-Fructose 6-phosphate. ATP + D-Fructose <=> ADP + D-Fructose 6-phosphate (R00760, EC 2.7.1.1). Catalysed by hexokinase: Hex-A, LOC124540415.
* D-Fructose 6-phosphate => D-Fructose 1,6-bisphosphate. ATP + D-Fructose 6-phosphate <=> ADP + D-Fructose 1,6-bisphosphate (R00756, EC 2.7.1.11). Catalysed by 6-phosphofructokinase 1: Pfk (124530409).
* D-Fructose 1,6-bisphosphate => D-Fructose 6-phosphate. D-Fructose 1,6-bisphosphate + H2O <=> D-Fructose 6-phosphate + Orthophosphate (R00762, EC 3.1.3.11). Catalysed by fructose-1,6-bisphosphatase I: fbp (124534787).
* D-Fructose 1,6-bisphosphate <=> D-Glyceraldehyde 3-phosphate. D-Fructose 1,6-bisphosphate <=> Glycerone phosphate + D-Glyceraldehyde 3-phosphate (R01068, EC 4.1.2.13). Catalysed by fructose-bisphosphate aldolase, class I: Ald1 (124532769), LOC124533155 (124533155).
* D-Glyceraldehyde 3-phosphate <=> Glycerone phosphate (R01015, EC 5.3.1.1). Catalysed by triosephosphate isomerase (TIM): Tpi (124542913).
* beta-D-Fructose 2,6-bisphosphate => D-Fructose 6-phosphate. beta-D-Fructose 2,6-bisphosphate + H2O <=> D-Fructose 6-phosphate + Orthophosphate (R00763, EC 3.1.3.46). Catalysed by 6-phosphofructo-2-kinase / fructose-2,6-biphosphatase 3: LOC124536653 (124536653); 6-phosphofructo-2-kinase / fructose-2,6-biphosphatase 2: Pfrx (124534106).
* D-Fructose 1-phosphate <=> Glycerone phosphate + D-Glyceraldehyde (R02568, EC 4.1.2.13). Catalysed by fructose-bisphosphate aldolase, class I: Ald1, LOC124533155.
* beta-D-Fructose 2,6-bisphosphate => beta-D-Fructose 6-phosphate. beta-D-Fructose 2,6-bisphosphate + H2O <=> beta-D-Fructose 6-phosphate + Orthophosphate (R02731, EC 3.1.3.46). Catalysed by 6-phosphofructo-2-kinase / fructose-2,6-biphosphatase 3: LOC124536653.
* D-Sorbitol <=> D-Fructose. D-Sorbitol + NAD+ <=> D-Fructose + NADH + H+ (R00875, EC 1.1.1.14). Catalysed by L-iditol 2-dehydrogenase: 124534665, 124534730.
* D-Sorbitol <=> alpha-D-Glucose. D-Sorbitol + NADP+ <=> alpha-D-Glucose + NADPH + H+ (R01787, EC 1.1.1.21). Catalysed by aldehyde reductase: LOC124541684 (124541684), LOC124541745 (124541745).
* alpha-D-Glucose <=> D-Fructose (R00878, EC 5.3.1.5). Catalysed by xylose isomerase: 124536327.
* L-Fuconate => 2-Dehydro-3-deoxy-L-fuconate. L-Fuconate <=> 2-Dehydro-3-deoxy-L-fuconate + H2O (R03688, EC 4.2.1.68). Catalysed by L-fuconate dehydratase: 124534657.

Modules complete in this genome:
* GDP-L-Fuc biosynthesis, GDP-Man => GDP-L-Fuc (M01016)
* GDP-Man biosynthesis, Man => GDP-Man (M01015)
* GDP-Man biosynthesis, Fru-6P => GDP-Man (M01000)
